Phosphatidylinositol phosphate biosynthesis in Melopsittacus undulatus

Class: Phospholipid metabolism. Proteins placed by automatic annotation (unreviewed entries).

Member: phosphatidylinositol-4,5-bisphosphate 3-kinase (EC 2.7.1.153); phosphatidylinositol 3-kinase (EC 2.7.1.137). Genes: LOC101869636 (A0A8C6JZS6)
  a 1,2-diacyl-sn-glycero-3-phospho-(1D-myo-inositol-4,5-bisphosphate) + ATP = a 1,2-diacyl-sn-glycero-3-phospho-(1D-myo-inositol-3,4,5-trisphosphate) + ADP + H(+) [RHEA:21292]
  a 1,2-diacyl-sn-glycero-3-phospho-(1D-myo-inositol) + ATP = a 1,2-diacyl-sn-glycero-3-phospho-(1D-myo-inositol-3-phosphate) + ADP + H(+) [RHEA:12709]
  1-octadecanoyl-2-(5Z,8Z,11Z,14Z)-eicosatetraenoyl-sn-glycero-3-phospho-1D-myo-inositol 4,5-bisphosphate + ATP = 1-octadecanoyl-2-(5Z,8Z,11Z,14Z-eicosatetraenoyl)-sn-glycero-3-phospho-(1D-myo-inositol 3,4,5-triphosphate) + ADP + H(+) [RHEA:43396]
Member: phosphatidylinositol-4,5-bisphosphate 3-kinase (EC 2.7.1.153); non-specific serine/threonine protein kinase (EC 2.7.11.1); phosphatidylinositol 3-kinase (EC 2.7.1.137); phosphatidylinositol-4-phosphate 3-kinase (EC 2.7.1.154). Genes: LOC101878571 (A0A8C6K7F8)
  a 1,2-diacyl-sn-glycero-3-phospho-(1D-myo-inositol-4,5-bisphosphate) + ATP = a 1,2-diacyl-sn-glycero-3-phospho-(1D-myo-inositol-3,4,5-trisphosphate) + ADP + H(+) [RHEA:21292]
  L-seryl-[protein] + ATP = O-phospho-L-seryl-[protein] + ADP + H(+) [RHEA:17989]
  a 1,2-diacyl-sn-glycero-3-phospho-(1D-myo-inositol) + ATP = a 1,2-diacyl-sn-glycero-3-phospho-(1D-myo-inositol-3-phosphate) + ADP + H(+) [RHEA:12709]
  a 1,2-diacyl-sn-glycero-3-phospho-(1D-myo-inositol 4-phosphate) + ATP = a 1,2-diacyl-sn-glycero-3-phospho-(1D-myo-inositol-3,4-bisphosphate) + ADP + H(+) [RHEA:18373]
Member: phosphatidylinositol-4,5-bisphosphate 3-kinase (EC 2.7.1.153); non-specific serine/threonine protein kinase (EC 2.7.11.1); phosphatidylinositol 3-kinase (EC 2.7.1.137). Genes: LOC101875438 (A0A8C6J910)
  a 1,2-diacyl-sn-glycero-3-phospho-(1D-myo-inositol-4,5-bisphosphate) + ATP = a 1,2-diacyl-sn-glycero-3-phospho-(1D-myo-inositol-3,4,5-trisphosphate) + ADP + H(+) [RHEA:21292]
  L-seryl-[protein] + ATP = O-phospho-L-seryl-[protein] + ADP + H(+) [RHEA:17989]
  a 1,2-diacyl-sn-glycero-3-phospho-(1D-myo-inositol) + ATP = a 1,2-diacyl-sn-glycero-3-phospho-(1D-myo-inositol-3-phosphate) + ADP + H(+) [RHEA:12709]
  1-octadecanoyl-2-(5Z,8Z,11Z,14Z)-eicosatetraenoyl-sn-glycero-3-phospho-1D-myo-inositol 4,5-bisphosphate + ATP = 1-octadecanoyl-2-(5Z,8Z,11Z,14Z-eicosatetraenoyl)-sn-glycero-3-phospho-(1D-myo-inositol 3,4,5-triphosphate) + ADP + H(+) [RHEA:43396]
  1,2-dioctanoyl-sn-glycero-3-phospho-(1D-myo-inositol-4,5-bisphosphate) + ATP = 1,2-dioctanoyl-sn-glycero-3-phospho-(1D-myo-inositol-3,4,5-trisphosphate) + ADP + H(+) [RHEA:55632]
Member: phosphatidylinositol-4,5-bisphosphate 3-kinase (EC 2.7.1.153); non-specific serine/threonine protein kinase (EC 2.7.11.1). Genes: LOC101875168 (A0A8C6NF11)
  a 1,2-diacyl-sn-glycero-3-phospho-(1D-myo-inositol-4,5-bisphosphate) + ATP = a 1,2-diacyl-sn-glycero-3-phospho-(1D-myo-inositol-3,4,5-trisphosphate) + ADP + H(+) [RHEA:21292]
  L-seryl-[protein] + ATP = O-phospho-L-seryl-[protein] + ADP + H(+) [RHEA:17989]
  1-octadecanoyl-2-(5Z,8Z,11Z,14Z)-eicosatetraenoyl-sn-glycero-3-phospho-1D-myo-inositol 4,5-bisphosphate + ATP = 1-octadecanoyl-2-(5Z,8Z,11Z,14Z-eicosatetraenoyl)-sn-glycero-3-phospho-(1D-myo-inositol 3,4,5-triphosphate) + ADP + H(+) [RHEA:43396]
Member: phosphatidylinositol-4,5-bisphosphate 3-kinase (EC 2.7.1.153); phosphatidylinositol 3-kinase (EC 2.7.1.137). Genes: LOC101869636 (A0A8C6K1F4)
  a 1,2-diacyl-sn-glycero-3-phospho-(1D-myo-inositol-4,5-bisphosphate) + ATP = a 1,2-diacyl-sn-glycero-3-phospho-(1D-myo-inositol-3,4,5-trisphosphate) + ADP + H(+) [RHEA:21292]
  1-octadecanoyl-2-(5Z,8Z,11Z,14Z)-eicosatetraenoyl-sn-glycero-3-phospho-1D-myo-inositol 4,5-bisphosphate + ATP = 1-octadecanoyl-2-(5Z,8Z,11Z,14Z-eicosatetraenoyl)-sn-glycero-3-phospho-(1D-myo-inositol 3,4,5-triphosphate) + ADP + H(+) [RHEA:43396]
  a 1,2-diacyl-sn-glycero-3-phospho-(1D-myo-inositol) + ATP = a 1,2-diacyl-sn-glycero-3-phospho-(1D-myo-inositol-3-phosphate) + ADP + H(+) [RHEA:12709]
